Gut microbiome atlas model msp_0199: Terpenoid backbone biosynthesis
Organism: Muribaculaceae bacterium sp6 (metagenomic species pangenome msp_0199)
16 reactions.
The model file names no subsystems; reactions are grouped by the subsystem or pathway that their identifiers have in BiGG, VMH, KEGG or MetaCyc, so a group may be only a fragment of its pathway.

1. (R)-Mevalonate:NAD+ oxidoreductase (CoA-acetylating) (rxn01500), EC 1.1.1.88
   2 NAD + CoA + Mevalonic acid <=> 2 NADH + 2 H+ + HMG-CoA  (cytosol)

2. ATP:(R)-5-phosphomevalonate phosphotransferase (rxn02322), EC 2.7.4.2
   ATP + 5-phosphomevalonate <=> ADP + 5-diphosphomevalonate  (cytosol)

3. ATP:(R)-5-diphosphomevalonate carboxy-lyase (dehydrating) (rxn00829), EC 4.1.1.33
   ATP + 5-diphosphomevalonate => ADP + Phosphate + CO2 + Isopentenyldiphosphate  (cytosol)

4. Isopentenyl-diphosphate delta3-delta2-isomerase (rxn00830), EC 5.3.3.2
   Isopentenyldiphosphate <=> DMAPP  (cytosol)

5. Dimethylallyl-diphosphate:isopentenyl-diphosphate (rxn01213), EC 2.5.1.1, 2.5.1.10, 2.5.1.29
   Isopentenyldiphosphate + DMAPP => PPi + Geranyldiphosphate  (cytosol)

6. Geranyl-diphosphate:isopentenyl-diphosphate geranyltrans-transferase (rxn01466), EC 2.5.1.1, 2.5.1.10, 2.5.1.29
   Isopentenyldiphosphate + Geranyldiphosphate => PPi + Farnesyldiphosphate  (cytosol)

7. trans,trans-Farnesyl-diphosphate:isopentenyl-diphosphate (rxn01486), EC 2.5.1.29
   Isopentenyldiphosphate + Farnesyldiphosphate => PPi + Geranylgeranyl diphosphate  (cytosol)

8. decaprenyl synthase (rxn10785), EC 2.5.1.91
   7 Isopentenyldiphosphate + Farnesyldiphosphate => 7 PPi + all trans Decaprenyl diphosphate  (cytosol)

9. di-trans,poly-cis-Decaprenyl-diphosphate:isopentenyl-diphosphate (rxn04308), EC 2.5.1.31
   7 Isopentenyldiphosphate + trans,trans,cis-Geranylgeranyl diphosphate => 7 PPi + Bactoprenyl diphosphate  (cytosol)

10. CTP: 2-C-Methyl-D-erythritol 4-phosphate cytidylyltransferase (rxn03907), EC 2.7.7.60
   CTP + 2-C-methyl-D-erythritol4-phosphate <=> PPi + 4--cytidine5-diphospho-2-C-methyl-D-erythritol  (cytosol)

11. ATP: 4-(Cytidine 5'-diphospho)-2-C-methyl-D-erythritol (rxn03908), EC 2.7.1.148
   ATP + 4--cytidine5-diphospho-2-C-methyl-D-erythritol <=> ADP + 2-phospho-4--cytidine5-diphospho-2-C-methyl-D-erythritol  (cytosol)

12. 2-Phospho-4-(cytidine 5'-diphospho)-2-C-methyl-D-erythritol (rxn03910), EC 4.6.1.12
   CMP + 2-C-methyl-D-erythritol2-4-cyclodiphosphate => 2-phospho-4--cytidine5-diphospho-2-C-methyl-D-erythritol  (cytosol)

13. 1-Deoxy-D-xylulose-5-phosphate isomeroreductase (rxn03958), EC 1.1.1.267
   NADP + 2-C-methyl-D-erythritol4-phosphate <=> NADPH + H+ + 1-deoxy-D-xylulose5-phosphate  (cytosol)

14. (E)-4-hydroxy-3-methylbut-2-en-1-yl-diphosphate:oxidized ferredoxinoxidoreductase (hydrating) (rxn14070), EC 1.17.7.1
   2-C-methyl-D-erythritol2-4-cyclodiphosphate + 2 Reducedferredoxin <=> H2O + 1-Hydroxy-2-methyl-2-butenyl 4-diphosphate + 2 Oxidizedferredoxin  (cytosol)

15. isopentenyl-diphosphate:NAD(P)+ oxidoreductase (rxn04113), EC 1.17.1.2
   NADPH + H+ + 1-Hydroxy-2-methyl-2-butenyl 4-diphosphate => H2O + NADP + Isopentenyldiphosphate  (cytosol)

16. 1-hydroxy-2-methyl-2-(E)-butenyl 4-diphosphate reductase (dmpp) (rxn08352), EC 1.17.1.2
   NADH + H+ + 1-Hydroxy-2-methyl-2-butenyl 4-diphosphate => H2O + NAD + DMAPP  (cytosol)